Heme A biosynthesis in Salinimicrobium catena

Class: Porphyrin-containing compound metabolism. Proteins placed by automatic annotation (unreviewed entries).

Sub-pathway: heme A from heme O
Step 1 of 1: heme a synthase (EC 1.17.99.9). Genes: ctaA (SAMN04488034_11039, A0A1H5P8L3)
  Fe(II)-heme o + 2 A + H2O = Fe(II)-heme a + 2 AH2 [RHEA:63388]
